Lactucaxanthin biosynthesis

Organism: Actinidia chinensis
Source: Plant Reactome R-ACH-1119492; GO: xanthophyll biosynthetic process (GO:0016123)

Inferred computationally, by protein orthology, from the curated rice pathway; names of forms and residue numbers follow that pathway's proteins.

Parent pathway: Secondary metabolism

Steps in order:

Step 1: epsilon-ring hydroxylase
Equation: epsilon-carotene + O2 + hydrogen donor => epsilon,epsilon-carotene-3-diol + H2O + hydrogen acceptor
Location: cytosol
Catalysed by: CEY00_Acc20485
Leads to: step 2

Step 2: epsilon-ring hydroxylase
Equation: epsilon,epsilon-carotene-3-diol + O2 + hydrogen donor => lactucaxanthin + H2O + hydrogen acceptor
Location: cytosol
Catalysed by: CEY00_Acc20485

Participating genes (1): CEY00_Acc20485